MapMan bin: Amino acid metabolism > degradation > arginine > urease accessory protein activities > urease accessory protein (ureF)
Species: Oryza brachyantha
Database: MapMan bin assignment (PLAZA 5.0)
Identifier: 4.2.1.3.2
Parent bin: Amino acid metabolism > degradation > arginine > urease accessory protein activities

Genes assigned to this bin (1):
- LOC102699928 (urease accessory protein F)
